One subsystem of AGORA2 Flavonifractor plautii ERR1022420, a genome-scale metabolic model of Flavonifractor plautii ERR1022420, version 2.01: 7 reactions and 10 genes.

reaction | equation | compartment | EC | gene rule | PMID
Erythrose 4-phosphate dehydrogenase | D-Erythrose 4-phosphate + Water + Nicotinamide adenine dinucleotide <-> 4-Phospho-D-erythronate + 2 proton + Nicotinamide adenine dinucleotide - reduced | cytosol | 1.2.1.72 | ERR1022420.contigs.RAST.CDS.7258 or ERR1022420.contigs.RAST.CDS.6243 | -
Pyridoxine biosynthesis glutamine amidotransferase | Glyceraldehyde 3-phosphate + L-glutamine + D-ribulose 5-phosphate(2-) -> L-glutamate + 3 Water + proton + hydrogenphosphate + Pyridoxal 5-phosphate | cytosol | 2.4.2.- | - | -
O-Phospho-4-hydroxy-L-threonine:2-oxoglutarate aminotransferase | L-glutamate + 2-Oxo-3-hydroxy-4-phosphobutanoate <-> 2-Oxoglutarate + O-Phospho-4-hydroxy-L-threonine | cytosol | 2.6.1.52 | ERR1022420.contigs.RAST.CDS.6254 or ERR1022420.contigs.RAST.CDS.7265 | -
4-Hydroxy-L-threonine synthase | Water + O-Phospho-4-hydroxy-L-threonine -> 4-Hydroxy-L-threonine + hydrogenphosphate | cytosol | 4.2.3.1 | ERR1022420.contigs.RAST.CDS.4175 or ERR1022420.contigs.RAST.CDS.2861 or ERR1022420.contigs.RAST.CDS.4048 or ERR1022420.contigs.RAST.CDS.5615 | -
Pyridoxamine Kinase | ATP + Pyridoxamine -> ADP + proton + Pyridoxamine 5-phosphate | cytosol | 2.7.1.35 | ERR1022420.contigs.RAST.CDS.3643 or ERR1022420.contigs.RAST.CDS.5492 | -
Pyridoxal Kinase | ATP + Pyridoxal -> ADP + proton + Pyridoxal 5-phosphate | cytosol | 2.7.1.35 | ERR1022420.contigs.RAST.CDS.5492 or ERR1022420.contigs.RAST.CDS.3643 | -
Pyridoxine Kinase | ATP + Pyridoxine -> ADP + proton + Pyridoxine 5-phosphate | cytosol | 2.7.1.35 | ERR1022420.contigs.RAST.CDS.3643 or ERR1022420.contigs.RAST.CDS.5492 | -

Genes: ERR1022420.contigs.RAST.CDS.4175, ERR1022420.contigs.RAST.CDS.2861, ERR1022420.contigs.RAST.CDS.4048, ERR1022420.contigs.RAST.CDS.5615, ERR1022420.contigs.RAST.CDS.7258, ERR1022420.contigs.RAST.CDS.6243, ERR1022420.contigs.RAST.CDS.6254, ERR1022420.contigs.RAST.CDS.7265, ERR1022420.contigs.RAST.CDS.3643, ERR1022420.contigs.RAST.CDS.5492

Subsystem: Vitamin B6 metabolism